L-lysine biosynthesis via DAP pathway in Crassaminicella thermophila

Class: Amino-acid biosynthesis. Proteins placed by automatic annotation (unreviewed entries).

Sub-pathway: (S)-tetrahydrodipicolinate from L-aspartate
Step 1 of 4: aspartate kinase (EC 2.7.2.4). Genes: FQB35_01025 (A0A5C0SAK7), FQB35_02720 (A0A5C0SB98), dapG (FQB35_07445, A0A5C0SD92)
  L-aspartate + ATP = 4-phospho-L-aspartate + ADP [RHEA:23776]
Step 2 of 4: aspartate-semialdehyde dehydrogenase (EC 1.2.1.11). Genes: asd (FQB35_09440, A0A5C0SFP3)
  L-aspartate 4-semialdehyde + phosphate + NADP(+) = 4-phospho-L-aspartate + NADPH + H(+) [RHEA:24284]
Step 3 of 4: 4-hydroxy-tetrahydrodipicolinate synthase (EC 4.3.3.7). Genes: dapA (FQB35_09445, A0A5C0SH19)
  L-aspartate 4-semialdehyde + pyruvate = (2S,4S)-4-hydroxy-2,3,4,5-tetrahydrodipicolinate + H2O + H(+) [RHEA:34171]
Step 4 of 4: 4-hydroxy-tetrahydrodipicolinate reductase (EC 1.17.1.8). Genes: dapB (FQB35_03540, A0A5C0SBP7), dapB (FQB35_09450, A0A5C0SHV1)
  (S)-2,3,4,5-tetrahydrodipicolinate + NAD(+) + H2O = (2S,4S)-4-hydroxy-2,3,4,5-tetrahydrodipicolinate + NADH + H(+) [RHEA:35323]
  (S)-2,3,4,5-tetrahydrodipicolinate + NADP(+) + H2O = (2S,4S)-4-hydroxy-2,3,4,5-tetrahydrodipicolinate + NADPH + H(+) [RHEA:35331]

Sub-pathway: LL-2,6-diaminopimelate from (S)-tetrahydrodipicolinate (acetylase route)
Step 1 of 3: tetrahydrodipicolinate N-acetyltransferase (EC 2.3.1.89). Genes: dapD (FQB35_09455, A0A5C0SED9)
  (S)-2,3,4,5-tetrahydrodipicolinate + acetyl-CoA + H2O = L-2-acetamido-6-oxoheptanedioate + CoA [RHEA:13085]

Sub-pathway: DL-2,6-diaminopimelate from LL-2,6-diaminopimelate
Step 1 of 1: diaminopimelate epimerase (EC 5.1.1.7). Genes: dapF (FQB35_09460, A0A5C0SE12)
  (2S,6S)-2,6-diaminopimelate = meso-2,6-diaminopimelate [RHEA:15393]

Sub-pathway: L-lysine from DL-2,6-diaminopimelate
Step 1 of 1: diaminopimelate decarboxylase (EC 4.1.1.20). Genes: lysA (FQB35_09465, A0A5C0SF16)
  meso-2,6-diaminopimelate + H(+) = L-lysine + CO2 [RHEA:15101]
